Benzoate degradation - Candidatus Fermentithermobacillus carboniphilus
KEGG pathway fcz00362
Organism: Candidatus Fermentithermobacillus carboniphilus (Prokaryotes > Bacteria > other Bacillota > Fermentithermobacillus)
Derived from the reference map by orthology, which does not show that the pathway is active here.
Only part of this genome's gene assignments is listed here.
Class: Metabolism > Xenobiotics biodegradation and metabolism

Reactions:
(S)-3-Hydroxybutanoyl-CoA => Acetoacetyl-CoA. (S)-3-Hydroxybutanoyl-CoA + NADP+ <=> Acetoacetyl-CoA + NADPH + H+ (R01976, EC 1.1.1.157). Catalysed by 3-hydroxybutyryl-CoA dehydrogenase: IMF26_08475.
Acetoacetyl-CoA => Acetyl-CoA. 2 Acetyl-CoA <=> CoA + Acetoacetyl-CoA (R00238, EC 2.3.1.9). Catalysed by acetyl-CoA C-acetyltransferase: IMF26_10520.
Glutaconyl-1-CoA => Crotonoyl-CoA. Glutaconyl-1-CoA <=> Crotonoyl-CoA + CO2 (R03028, EC 1.3.8.6, 7.2.4.5). Catalysed by carboxybiotin decarboxylase: IMF26_03060, IMF26_08625.
